MapMan bin: Phytohormone action > abscisic acid > perception and signalling > receptor activities > cytoplasm-localized receptor complex
Species: Asparagus officinalis
Database: MapMan bin assignment (PLAZA 5.0)
Identifier: 11.1.2.1.1
Parent bin: Phytohormone action > abscisic acid > perception and signalling > receptor activities
Child terms with annotated genes: Phytohormone action > abscisic acid > perception and signalling > receptor activities > cytoplasm-localized receptor complex > receptor component PYL/RCAR (1); Phytohormone action > abscisic acid > perception and signalling > receptor activities > cytoplasm-localized receptor complex > regulatory phosphatase component (2)

Phytohormone action > abscisic acid > perception and signalling > receptor activities > cytoplasm-localized receptor complex > receptor component PYL/RCAR (1):
- evm.TU.AsparagusV1_01.246.V1.1

Phytohormone action > abscisic acid > perception and signalling > receptor activities > cytoplasm-localized receptor complex > regulatory phosphatase component (2):
evm.TU.AsparagusV1_01.2290.V1.1, evm.TU.AsparagusV1_08.536.V1.1
